Dimethylallyl diphosphate biosynthesis in Streptomyces kanamyceticus

Class: Isoprenoid biosynthesis. Proteins placed by automatic annotation (unreviewed entries).

Sub-pathway: dimethylallyl diphosphate from (2E)-4-hydroxy-3-methylbutenyl diphosphate
Step 1 of 1: 4-hydroxy-3-methylbut-2-enyl diphosphate reductase (EC 1.17.7.4). Genes: ispH (CP970_15335, A0A5J6G9B2)
  isopentenyl diphosphate + 2 oxidized [2Fe-2S]-[ferredoxin] + H2O = (2E)-4-hydroxy-3-methylbut-2-enyl diphosphate + 2 reduced [2Fe-2S]-[ferredoxin] + 2 H(+) [RHEA:24488]
  dimethylallyl diphosphate + 2 oxidized [2Fe-2S]-[ferredoxin] + H2O = (2E)-4-hydroxy-3-methylbut-2-enyl diphosphate + 2 reduced [2Fe-2S]-[ferredoxin] + 2 H(+) [RHEA:24825]

Sub-pathway: dimethylallyl diphosphate from isopentenyl diphosphate
Step 1 of 1: isopentenyl-diphosphate Delta-isomerase (EC 5.3.3.2). Genes: idi (CP970_04465, A0A5J6G5L3)
  isopentenyl diphosphate = dimethylallyl diphosphate [RHEA:23284]
